Cell cycle organisation > mitosis and meiosis > chromatin condensation > condensin I complex > component CAP-H
Malus domestica, MapMan bin assignment (PLAZA 5.0)

Identifier: 13.3.1.2.3
Parent bin: Cell cycle organisation > mitosis and meiosis > chromatin condensation > condensin I complex

Genes assigned to this bin (7):
MD17G1101300, MD03G1195700, MD09G1071300, MD17G1101200, MD11G1212100, MD17G1101000, MD03G1195600
